A KEGG organism pathway
Organism: Cellulomonas fengjieae (Prokaryotes > Bacteria > Actinomycetota > Cellulomonas)
Genes are placed on KEGG's reference pathway by orthology. The organism may not use every step.

Reactions:
* di-trans,poly-cis-Undecaprenyl diphosphate => di-trans,poly-cis-Undecaprenyl phosphate. di-trans,poly-cis-Undecaprenyl diphosphate + H2O <=> di-trans,poly-cis-Undecaprenyl phosphate + Orthophosphate (R05627, EC 3.6.1.27). Catalysed by undecaprenyl-diphosphatase: KG102_07780.
* UDP-N-acetyl-D-glucosamine + di-trans,poly-cis-Undecaprenyl phosphate => N-Acetyl-alpha-D-glucosaminyl-diphospho-ditrans,octacis-undecaprenol. UDP-N-acetyl-D-glucosamine + di-trans,poly-cis-Undecaprenyl phosphate <=> N-Acetyl-alpha-D-glucosaminyl-diphospho-ditrans,octacis-undecaprenol + UMP (R12859, EC 2.7.8.33). Catalysed by UDP-GlcNAc:undecaprenyl-phosphate/decaprenyl-phosphate GlcNAc-1-phosphate transferase: KG102_03960.

The pathway described above: Teichoic acid biosynthesis - Cellulomonas fengjieae
KEGG pathway cfen00552
Class: Metabolism > Glycan biosynthesis and metabolism

Teichoic acids (TAs) are a class of cell surface glycopolymers found in the cell wall of Gram-positive bacteria. They are anionic polymers consisting of glycerol phosphate (GroP) or ribitol phosphate (RboP) repeat units linked by phosphodiester bonds. There are two types of teichoic acids: wall teichoic acid (WTA), which is attached to peptidoglycan by a disaccharide linkage unit, and lipoteichoic acid (LTA), which is attached to the plasma membrane by the Glc-DAG anchor. The repat units of both WTA and LTA may further be modified by glycosyl residues and/or D-alanine esters, generating structural variations.
